Spermidine biosynthesis in Clostridium paraputrificum

Class: Amine and polyamine biosynthesis. Proteins placed by automatic annotation (unreviewed entries).

Sub-pathway: spermidine from putrescine
Step 1 of 1: spermidine synthase (EC 2.5.1.16). Genes: speE (CP373A1_11170, A0A174BIF5), speE (CP373A1_12100, A0A174GEI0)
  S-adenosyl 3-(methylsulfanyl)propylamine + putrescine = S-methyl-5'-thioadenosine + spermidine + H(+) [RHEA:12721]
